# Nicotinate and nicotinamide metabolism - Streptomyces cyaneogriseus
KEGG pathway scw00760
Organism: Streptomyces cyaneogriseus (Prokaryotes > Bacteria > Actinomycetota > Streptomyces)
The steps and any description are KEGG's general ones. This genome's genes are matched to them by orthology.
Class: Metabolism > Metabolism of cofactors and vitamins

NAD biosynthesis, aspartate => quinolinate => NAD (module M00115, complete in this genome)
1. L-Aspartate => Iminoaspartate. L-Aspartate + Oxygen <=> Iminoaspartate + Hydrogen peroxide (R00481, EC 1.4.3.16). Catalysed by L-aspartate oxidase: TU94_14820.
2. Iminoaspartate => Quinolinate. Quinolinate + 2 H2O + Orthophosphate <=> Iminoaspartate + Glycerone phosphate (R04292, EC 2.5.1.72). Catalysed by quinolinate synthase: TU94_09400.
3. Quinolinate => Nicotinate D-ribonucleotide. Nicotinate D-ribonucleotide + Diphosphate + CO2 <=> Quinolinate + 5-Phospho-alpha-D-ribose 1-diphosphate (R03348, EC 2.4.2.19). Catalysed by nicotinate-nucleotide pyrophosphorylase (carboxylating): TU94_14815.
4. Nicotinate D-ribonucleotide <=> Deamino-NAD+. ATP + Nicotinate D-ribonucleotide <=> Diphosphate + Deamino-NAD+ (R03005, EC 2.7.7.18). Catalysed by nicotinate-nucleotide adenylyltransferase: TU94_11160.
5. Deamino-NAD+ => NAD+. ATP + Deamino-NAD+ + Ammonia <=> AMP + Diphosphate + NAD+ (R00189, EC 6.3.1.5). Catalysed by NAD+ synthase: TU94_12000. Alternatively: ATP + Deamino-NAD+ + L-Glutamine + H2O <=> AMP + Diphosphate + NAD+ + L-Glutamate (R00257, EC 6.3.5.1). Catalysed by NAD+ synthase (glutamine-hydrolysing): TU94_09670.

Further reactions
  Succinate semialdehyde => Succinate. Succinate semialdehyde + NAD+ + H2O <=> Succinate + NADH + H+ (R00713, EC 1.2.1.16). Catalysed by succinate-semialdehyde dehydrogenase / glutarate-semialdehyde dehydrogenase: gabD2 (TU94_19865), TU94_04750.
  Succinate semialdehyde => Succinate. Succinate semialdehyde + NADP+ + H2O <=> Succinate + NADPH + H+ (R00714, EC 1.2.1.16, 1.2.1.79). Catalysed by succinate-semialdehyde dehydrogenase / glutarate-semialdehyde dehydrogenase: gabD2, TU94_04750.
  Nicotinate D-ribonucleotide <=> Nicotinate. Nicotinate D-ribonucleotide + Diphosphate + ADP + Orthophosphate <=> Nicotinate + 5-Phospho-alpha-D-ribose 1-diphosphate + ATP + H2O + H+ (R01724, EC 6.3.4.21). Catalysed by nicotinate phosphoribosyltransferase: TU94_12695.
  Nicotinate D-ribonucleotide => Nicotinate D-ribonucleoside. Nicotinate D-ribonucleotide + H2O <=> Nicotinate D-ribonucleoside + Orthophosphate (R03346, EC 3.1.3.5). Catalysed by 5'-nucleotidase: TU94_17765; 5'-nucleotidase: TU94_12435.
  Nicotinate D-ribonucleoside <=> Nicotinate. Nicotinate D-ribonucleoside + Orthophosphate <=> Nicotinate + alpha-D-Ribose 1-phosphate + H+ (R02295, EC 2.4.2.1). Catalysed by purine-nucleoside phosphorylase: TU94_20575.
  Deamino-NAD+ => Nicotinate D-ribonucleotide. Deamino-NAD+ + H2O <=> AMP + Nicotinate D-ribonucleotide (R03004, EC 3.6.1.22). Catalysed by NAD+ diphosphatase: TU94_21570.
  Nicotinamide => Nicotinate. Nicotinamide + H2O <=> Nicotinate + Ammonia (R01268, EC 3.5.1.19). Catalysed by nicotinamidase/pyrazinamidase: TU94_12700.
  NAD+ => Nicotinamide D-ribonucleotide. NAD+ + H2O <=> AMP + Nicotinamide D-ribonucleotide (R00103, EC 3.6.1.22). Catalysed by NAD+ diphosphatase: TU94_21570.
  Nicotinamide D-ribonucleotide <=> NAD+. ATP + Nicotinamide D-ribonucleotide <=> Diphosphate + NAD+ (R00137, EC 2.7.7.18). Catalysed by nicotinate-nucleotide adenylyltransferase: TU94_11160.
  NAD+ => NADP+. ATP + NAD+ <=> ADP + NADP+ (R00104, EC 2.7.1.23). Catalysed by NAD+ kinase: ppnK (TU94_07505).
  NAD+ => Nicotinamide. NAD+ + Histone N6-acetyl-L-lysine + H2O <=> Nicotinamide + Histone-L-lysine + O-Acetyl-ADP-ribose + H+ (R10633, EC 2.3.1.286). Catalysed by NAD-dependent protein deacetylase/lipoamidase: TU94_27350.
  NAD+ => Nicotinamide. NAD+ + Protein N6-acetyl-L-lysine + H2O <=> Nicotinamide + Protein lysine + O-Acetyl-ADP-ribose + H+ (R10634, EC 2.3.1.286). Catalysed by NAD-dependent protein deacetylase/lipoamidase: TU94_27350.
  Nicotinamide D-ribonucleotide => Nicotinate D-ribonucleotide. Nicotinamide D-ribonucleotide + H2O <=> Nicotinate D-ribonucleotide + Ammonia (R02322, EC 3.5.1.42). Catalysed by nicotinamide-nucleotide amidase: TU94_24380.
  Nicotinamide D-ribonucleotide => Nicotinamide-beta-riboside. Nicotinamide D-ribonucleotide + H2O <=> Nicotinamide-beta-riboside + Orthophosphate (R02323, EC 3.1.3.5). Catalysed by 5'-nucleotidase: TU94_17765; 5'-nucleotidase: TU94_12435.
  Nicotinamide-beta-riboside <=> Nicotinamide. Nicotinamide-beta-riboside + Orthophosphate <=> Nicotinamide + alpha-D-Ribose 1-phosphate (R02294, EC 2.4.2.1). Catalysed by purine-nucleoside phosphorylase: TU94_20575.

Modules complete in this genome
  NAD biosynthesis, aspartate => quinolinate => NAD (M00115)
